# Zpz_sc03056.1.g00060.1.am.mk targets

Organism: Zoysia pacifica
Source: PlantRegMap
Method: promoter motif matches that lie in conserved elements or pass the FunTFBS conservation filter

Targets with a functional binding site (FunTFBS) (29):
Zpz_sc00001.1.g01110.1.am.mk, Zpz_sc02629.1.g00070.1.sm.mkhc, Zpz_sc01541.1.g00090.1.am.mk, Zpz_sc00173.1.g00010.1.am.mk, Zpz_sc03760.1.g00040.1.sm.mk, Zpz_sc01297.1.g00180.1.am.mk, Zpz_sc03490.1.g00030.1.am.mk, Zpz_sc00927.1.g00090.1.am.mk, Zpz_sc04861.1.g00010.1.am.mkhc, Zpz_sc00167.1.g00150.1.am.mk, Zpz_sc00467.1.g00040.1.sm.mk, Zpz_sc03326.1.g00040.1.am.mk, Zpz_sc01070.1.g00060.1.sm.mkhc, Zpz_sc04144.1.g00030.1.sm.mk, Zpz_sc00192.1.g00410.1.sm.mkhc, Zpz_sc02580.1.g00090.1.am.mk, Zpz_sc00312.1.g00320.1.am.mk, Zpz_sc00192.1.g00400.1.sm.mk, Zpz_sc03066.1.g00030.1.am.mkhc, Zpz_sc01297.1.g00170.1.am.mk, Zpz_sc04860.1.g00030.1.sm.mk, Zpz_sc02213.1.g00060.1.sm.mkhc, Zpz_sc00109.1.g00320.1.sm.mk, Zpz_sc00013.1.g01410.1.am.mkhc, Zpz_sc00192.1.g00390.1.am.mk,
Zpz_sc02326.1.g00090.1.am.mk, Zpz_sc01070.1.g00050.1.am.mk, Zpz_sc00036.1.g01150.1.am.mkhc, Zpz_sc02476.1.g00030.1.am.mk

Targets with a motif in a conserved element (77):
Zpz_sc00004.1.g00970.1.sm.mk, Zpz_sc00008.1.g00230.1.am.mk, Zpz_sc00017.1.g00920.1.am.mkhc, Zpz_sc00017.1.g01500.1.sm.mkhc, Zpz_sc00026.1.g00200.1.am.mk, Zpz_sc00036.1.g00040.1.am.mk, Zpz_sc00046.1.g00380.1.sm.mkhc, Zpz_sc00091.1.g00760.1.am.mk, Zpz_sc00095.1.g00130.1.sm.mkhc, Zpz_sc00107.1.g00480.1.sm.mk, Zpz_sc00107.1.g00490.1.sm.mk, Zpz_sc00111.1.g00590.1.am.mkhc, Zpz_sc00142.1.g00160.1.sm.mk, Zpz_sc00143.1.g00170.1.am.mkhc, Zpz_sc00145.1.g00200.1.sm.mkhc, Zpz_sc00152.1.g00060.1.am.mk, Zpz_sc00171.1.g00310.1.sm.mkhc, Zpz_sc00180.1.g00480.1.sm.mkhc, Zpz_sc00183.1.g00200.1.sm.mkhc, Zpz_sc00232.1.g00560.1.am.mk, Zpz_sc00243.1.g00310.1.am.mk, Zpz_sc00276.1.g00120.1.am.mkhc, Zpz_sc00284.1.g00200.1.am.mkhc, Zpz_sc00341.1.g00060.1.sm.mkhc, Zpz_sc00377.1.g00160.1.sm.mkhc,
Zpz_sc00377.1.g00170.1.sm.mkhc, Zpz_sc00395.1.g00270.1.am.mkhc, Zpz_sc00438.1.g00160.1.sm.mkhc, Zpz_sc00468.1.g00110.1.sm.mkhc, Zpz_sc00483.1.g00370.1.es.mkhc, Zpz_sc00509.1.g00200.1.am.mk, Zpz_sc00634.1.g00150.1.am.mkhc, Zpz_sc00663.1.g00100.1.am.mk, Zpz_sc00829.1.g00010.1.am.mk, Zpz_sc00853.1.g00180.1.am.mk, Zpz_sc00884.1.g00010.1.am.mk, Zpz_sc00901.1.g00070.1.sm.mk, Zpz_sc00911.1.g00010.1.am.mk, Zpz_sc00996.1.g00070.1.sm.mkhc, Zpz_sc01002.1.g00030.1.am.mk, Zpz_sc01008.1.g00240.1.sm.mk, Zpz_sc01043.1.g00070.1.am.mk, Zpz_sc01164.1.g00130.1.am.mk, Zpz_sc01235.1.g00220.1.sm.mk, Zpz_sc01346.1.g00060.1.am.mkhc, Zpz_sc01364.1.g00160.1.am.mk, Zpz_sc01427.1.g00170.1.am.mk, Zpz_sc01479.1.g00140.1.es.mkhc, Zpz_sc01591.1.g00200.1.am.mk, Zpz_sc01602.1.g00140.1.am.mkhc,
Zpz_sc01658.1.g00070.1.am.mk, Zpz_sc01709.1.g00060.1.sm.mkhc, Zpz_sc01709.1.g00070.1.sm.mkhc, Zpz_sc01784.1.g00170.1.am.mkhc, Zpz_sc01855.1.g00030.1.sm.mk, Zpz_sc01888.1.g00090.1.sm.mkhc, Zpz_sc01907.1.g00110.1.am.mk, Zpz_sc02095.1.g00090.1.am.mk, Zpz_sc02130.1.g00120.1.sm.mk, Zpz_sc02195.1.g00080.1.sm.mkhc, Zpz_sc02195.1.g00090.1.am.mk, Zpz_sc02336.1.g00140.1.sm.mkhc, Zpz_sc02426.1.g00030.1.am.mk, Zpz_sc02618.1.g00070.1.am.mk, Zpz_sc02815.1.g00130.1.am.mkhc, Zpz_sc02837.1.g00080.1.sm.mk, Zpz_sc02892.1.g00040.1.am.mk, Zpz_sc02980.1.g00070.1.am.mk, Zpz_sc03000.1.g00020.1.am.mkhc, Zpz_sc03077.1.g00020.1.am.mk, Zpz_sc03126.1.g00010.1.sm.mk, Zpz_sc03451.1.g00040.1.am.mk, Zpz_sc03543.1.g00050.1.am.mk, Zpz_sc03575.1.g00010.1.am.mk, Zpz_sc03967.1.g00010.1.am.mk,
Zpz_sc04066.1.g00010.1.es.mkhc, Zpz_sc05168.1.g00010.1.am.mk
